Organism: Kosakonia quasisacchari. Proteins placed by automatic annotation (unreviewed entries).

Sub-pathway: IMP from hypoxanthine
Step 1 of 1: hypoxanthine phosphoribosyltransferase (EC 2.4.2.8). Genes: E0L21_07065 (A0A4R0HYT4)
  IMP + diphosphate = hypoxanthine + 5-phospho-alpha-D-ribose 1-diphosphate [RHEA:17973]
  GMP + diphosphate = guanine + 5-phospho-alpha-D-ribose 1-diphosphate [RHEA:25424]

Sub-pathway: IMP from inosine
Step 1 of 1: inosine kinase (EC 2.7.1.73). Genes: gsk (E0L21_00235, A0A4R0HYH7)
  guanosine + ATP = GMP + ADP + H(+) [RHEA:27710]
  inosine + ATP = IMP + ADP + H(+) [RHEA:21140]

Pathway: IMP biosynthesis via salvage pathway (purine metabolism) in Kosakonia quasisacchari.
